Exchange and demand reactions in Marinobacter subterrani JG233
Subsystem of EMBL GEMs Marinobacter subterrani JG233, a genome-scale metabolic model of Marinobacter subterrani JG233. It holds 129 reactions.

Boundary reactions, extracellular space, both ways: D-Glucose; H2O; 1,4-alpha-D-glucan; H+; 2-Phosphoglycolate; L-Leucine; 3-Methylbutanoic acid; L-alanine-D-glutamate-meso-2,6-diaminoheptanedioate; L-Alanine; Chloride; Dextrin; Acetaldehyde; Acetate; Choline; Phosphate; Ammonium; Adenine; D-Alanyl-D-alanine; L-Asparagine; D-Alanine; L-Glutamine; Glycine; L-Threonine; L-Arginine; Maltose; Maltotriose; Fe3+; L-Lysine; Ornithine; Arsenite; Arsenate; Potassium; L-Proline; Methanol; Butyrate (n-C4:0); Benzoate; Calcium; Choline sulfate; Magnesium; Mn2+; Co2+; Zinc; Succinate; Formate; Cold adapted KDO(2)-lipid (A); Oxalate; CO2; Cu2+; Cu+; Cyanate; O2; L-Glutamate; Diacetyl; Decanoate (n-C10:0); Dodecanoate (n-C12:0); Deoxyribose; Phosphoethanolamine KDO(2)-lipid (A); Hexadecanoate (n-C16:0); Hexadecenoate (n-C16:1); Octadecanoate (n-C18:0); Octadecenoate (n-C18:1); Tetradecanoate (n-C14:0); Ethanesulfonate; Ethanol; H2; Fe2+; Formamide; D-Fructose; D-Galactose; Reduced glutathione; D-Gluconate; D-Glucuronate; Glycine betaine; Glycerol; Oxidized glutathione; Hydrogen peroxide; Guanine; Hydrogen sulfide; L-Histidine; 4-Hydroxyphenylacetate; Hypoxanthine; Isobutyrate; L-Isoleucine; KDO(2)-lipid IV(A); D-Malate; Maltoheptaose; Maltohexaose; Maltopentaose; Maltotetraose; D-Mannose; L-Methionine; Molybdate; Undecaprenyl diphosphate; Methanesulfonate; Nitrite; UMP; Nitrate; Uridine; Octanoate (n-C8:0); Phenylacetic acid; Propionate (n-C3:0); L-Prolinylglycine; Putrescine; Pyruvate; Sulfate; L-Valine; Spermidine; Urea; Salmochelin-S4-Fe-III; Salmochelin-S4; Sulfite; Sulfur; Sucrose; Toluene; Trehalose; Thiosulfate; Tetradecenoate (n-C14:1); Undecaprenyl phosphate; Uracil; Xanthosine; D-Xylose.
Boundary reactions, cytosol, leaves the system: 2-Octaprenyl-6-hydroxyphenol; P-Cresol; 4-Hydroxy-benzyl alcohol; 5'-deoxyribose; Bis-molybdopterin guanine dinucleotide; Heme O; Lipoate (protein bound); Siroheme.